Glycine, serine and threonine metabolism - Cupriavidus basilensis
KEGG pathway cbw00260
Organism: Cupriavidus basilensis (Prokaryotes > Bacteria > Betaproteobacteria > Cupriavidus)
The steps and any description are KEGG's general ones. This genome's genes are matched to them by orthology.
Class: Metabolism > Amino acid metabolism

Serine is derived from 3-phospho-D-glycerate, an intermediate of glycolysis, and glycine is derived from serine. Threonine is an essential amino acid, which animals cannot synthesize. In bacteria and plants, threonine is derived from aspartate.

Threonine biosynthesis, aspartate => homoserine => threonine (module M00018, complete in this genome):
1. L-Aspartate => 4-Phospho-L-aspartate. ATP + L-Aspartate <=> ADP + 4-Phospho-L-aspartate (R00480, EC 2.7.2.4). Catalysed by aspartate kinase: RR42_m1315.
2. 4-Phospho-L-aspartate => L-Aspartate 4-semialdehyde. L-Aspartate 4-semialdehyde + Orthophosphate + NADP+ <=> 4-Phospho-L-aspartate + NADPH + H+ (R02291, EC 1.2.1.11). Catalysed by aspartate-semialdehyde dehydrogenase: RR42_m2919.
3. L-Aspartate 4-semialdehyde <=> L-Homoserine. L-Homoserine + NAD+ <=> L-Aspartate 4-semialdehyde + NADH + H+ (R01773, EC 1.1.1.3). Catalysed by homoserine dehydrogenase: RR42_m2538. Alternatively: L-Homoserine + NADP+ <=> L-Aspartate 4-semialdehyde + NADPH + H+ (R01775, EC 1.1.1.3). Catalysed by homoserine dehydrogenase: RR42_m2538.
4. L-Homoserine => O-Phospho-L-homoserine. ATP + L-Homoserine <=> ADP + O-Phospho-L-homoserine (R01771, EC 2.7.1.39). Catalysed by homoserine kinase type II: RR42_m3064.
5. O-Phospho-L-homoserine => L-Threonine. O-Phospho-L-homoserine + H2O <=> L-Threonine + Orthophosphate (R01466, EC 4.2.3.1). Catalysed by threonine synthase: RR42_m2537.

Serine biosynthesis, glycerate-3P => serine (module M00020, complete in this genome):
1. 3-Phospho-D-glycerate <=> 3-Phosphonooxypyruvate. 3-Phospho-D-glycerate + NAD+ <=> 3-Phosphonooxypyruvate + NADH + H+ (R01513, EC 1.1.1.95). Catalysed by D-3-phosphoglycerate dehydrogenase / 2-oxoglutarate reductase: RR42_m2139, RR42_m4187, RR42_s1184, RR42_s1286, RR42_s2899.
2. 3-Phosphonooxypyruvate <=> O-Phospho-L-serine. O-Phospho-L-serine + 2-Oxoglutarate <=> 3-Phosphonooxypyruvate + L-Glutamate (R04173, EC 2.6.1.52). Catalysed by phosphoserine aminotransferase: RR42_m0921.
3. O-Phospho-L-serine => L-Serine. O-Phospho-L-serine + H2O <=> L-Serine + Orthophosphate (R00582, EC 3.1.3.3). Catalysed by phosphoserine phosphatase: RR42_m1549.

Glycine cleavage system (module M00621, complete in this genome):
1. Glycine + Lipoylprotein <=> [Protein]-S8-aminomethyldihydrolipoyllysine + CO2 (R03425, EC 1.4.4.2). Catalysed by glycine cleavage system P protein (glycine dehydrogenase): RR42_m4086.
2. [Protein]-S8-aminomethyldihydrolipoyllysine + Tetrahydrofolate <=> Dihydrolipoylprotein + 5,10-Methylenetetrahydrofolate + Ammonia (R04125, EC 2.1.2.10). Catalysed by glycine cleavage system T protein (aminomethyltransferase): RR42_m4083.
3. Dihydrolipoylprotein => Lipoylprotein. Dihydrolipoylprotein + NAD+ <=> Lipoylprotein + NADH + H+ (R03815, EC 1.8.1.4). Catalysed by dihydrolipoyl dehydrogenase: RR42_m1492, RR42_m2619, RR42_s0197, RR42_s1092, RR42_s2849.
4. From the substrate of step 2: Glycine + Tetrahydrofolate => Ammonia + 5,10-Methylenetetrahydrofolate. Glycine + Tetrahydrofolate + NAD+ <=> 5,10-Methylenetetrahydrofolate + Ammonia + CO2 + NADH + H+ (R01221, EC 1.4.1.27). Catalysed by glycine cleavage system P protein (glycine dehydrogenase): RR42_m4086; dihydrolipoyl dehydrogenase: RR42_m1492, RR42_m2619, RR42_s0197, RR42_s1092, RR42_s2849; glycine cleavage system T protein (aminomethyltransferase): RR42_m4083; glycine cleavage system H protein: RR42_m4084.

Further reactions:
  Glycine <=> L-Serine. 5,10-Methylenetetrahydrofolate + Glycine + H2O <=> Tetrahydrofolate + L-Serine (R00945, EC 2.1.2.1). Catalysed by glycine hydroxymethyltransferase: RR42_m3153.
  L-Serine => Pyruvate. L-Serine <=> Pyruvate + Ammonia (R00220, EC 4.3.1.17, 4.3.1.19). Catalysed by L-serine dehydratase: RR42_m4088; threonine dehydratase: RR42_m0476, RR42_m1178; L-serine/L-threonine ammonia-lyase: RR42_s2741.
  L-Threonine <=> Glycine. L-Threonine <=> Glycine + Acetaldehyde (R00751, EC 4.1.2.48). Catalysed by threonine aldolase: RR42_m3075.
  Glycine <=> L-2-Amino-3-oxobutanoic acid. Acetyl-CoA + Glycine <=> CoA + L-2-Amino-3-oxobutanoic acid (R00371, EC 2.3.1.29). Catalysed by glycine C-acetyltransferase: RR42_s0427, RR42_s1566.
  Aminoacetone => Methylglyoxal. Aminoacetone + H2O + Oxygen <=> Methylglyoxal + Ammonia + Hydrogen peroxide (R02529, EC 1.4.3.4). Catalysed by monoamine oxidase: RR42_s0783, RR42_s0785, RR42_s0787.
  Glycine <=> Glyoxylate. Glycine + 2-Oxoglutarate <=> Glyoxylate + L-Glutamate (R00372, EC 2.6.1.44). Catalysed by alanine-glyoxylate transaminase / serine-glyoxylate transaminase / serine-pyruvate transaminase: RR42_s2004.
  Glycine <=> L-Allothreonine. L-Allothreonine <=> Glycine + Acetaldehyde (R06171, EC 4.1.2.48). Catalysed by threonine aldolase: RR42_m3075.
  L-Threonine => 2-Oxobutanoate. L-Threonine <=> 2-Oxobutanoate + Ammonia (R00996, EC 4.3.1.19). Catalysed by threonine dehydratase: RR42_m0476, RR42_m1178; L-serine/L-threonine ammonia-lyase: RR42_s2741.
  L-Threonine => L-2-Amino-3-oxobutanoic acid. L-Threonine + NAD+ <=> L-2-Amino-3-oxobutanoic acid + NADH + H+ (R01465, EC 1.1.1.103). Catalysed by threonine 3-dehydrogenase: RR42_s0426.
  L-Serine <=> Hydroxypyruvate. L-Serine + Pyruvate <=> Hydroxypyruvate + L-Alanine (R00585, EC 2.6.1.51). Catalysed by alanine-glyoxylate transaminase / serine-glyoxylate transaminase / serine-pyruvate transaminase: RR42_s2004.
  L-Serine <=> Glycine. L-Serine + Glyoxylate <=> Hydroxypyruvate + Glycine (R00588, EC 2.6.1.45). Catalysed by alanine-glyoxylate transaminase / serine-glyoxylate transaminase / serine-pyruvate transaminase: RR42_s2004.
  L-Serine <=> D-Serine (R00589, EC 5.1.1.10). Catalysed by amino-acid racemase: RR42_m2222.
  D-Serine <=> Pyruvate. D-Serine <=> Pyruvate + Ammonia (R00221, EC 4.3.1.18). Catalysed by D-serine dehydratase: RR42_s1599.
  L-Serine => Phosphatidylserine. CDP-diacylglycerol + L-Serine <=> CMP + Phosphatidylserine (R01800, EC 2.7.8.8). Catalysed by CDP-diacylglycerol---serine O-phosphatidyltransferase: RR42_m1127, RR42_s1453.
  L-Serine => L-Tryptophan. L-Serine + Indoleglycerol phosphate <=> L-Tryptophan + D-Glyceraldehyde 3-phosphate + H2O (R02722, EC 4.2.1.20). Catalysed by tryptophan synthase alpha chain: RR42_m2913; tryptophan synthase beta chain: RR42_m2915.
  D-Glycerate <=> Hydroxypyruvate. D-Glycerate + NAD+ <=> Hydroxypyruvate + NADH + H+ (R01388, EC 1.1.1.81). Catalysed by glyoxylate/hydroxypyruvate/2-ketogluconate reductase: RR42_m2881; glyoxylate/hydroxypyruvate reductase: RR42_m0191, RR42_s1373.
  D-Glycerate <=> Hydroxypyruvate. D-Glycerate + NADP+ <=> Hydroxypyruvate + NADPH + H+ (R01392, EC 1.1.1.79, 1.1.1.81). Catalysed by glyoxylate/hydroxypyruvate/2-ketogluconate reductase: RR42_m2881; glyoxylate/hydroxypyruvate reductase: RR42_m0191, RR42_s1373.
  D-Glycerate => 2-Phospho-D-glycerate. D-Glycerate + ATP <=> 2-Phospho-D-glycerate + ADP (R08572, EC 2.7.1.165). Catalysed by glycerate 2-kinase: RR42_s0502; glycerate 2-kinase: RR42_m0536, RR42_m4038, RR42_s2712.
  2-Phospho-D-glycerate <=> 3-Phospho-D-glycerate (R01518, EC 5.4.2.11). Catalysed by 2,3-bisphosphoglycerate-dependent phosphoglycerate mutase: RR42_m0372; 2,3-bisphosphoglycerate-dependent phosphoglycerate mutase: RR42_m0552.

Compounds on the reference map, across all species:
CO2; Ammonia; Pyruvate; Glycine; Glyoxylate; L-Aspartate; L-Serine; L-Tryptophan; L-Cysteine; Tetrahydrofolate; 2-Oxobutanoate; Choline; 5,10-Methylenetetrahydrofolate; Hydroxypyruvate; L-Threonine; 3-Phospho-D-glycerate; Sarcosine; D-Glycerate; L-Homoserine; Creatine; 5-Aminolevulinate; L-Aspartate 4-semialdehyde; Methylglyoxal; Betaine aldehyde; Guanidinoacetate; 2-Phospho-D-glycerate; Betaine; D-Serine; 1,3-Diaminopropane; O-Phospho-L-serine; N,N-Dimethylglycine; O-Phospho-L-homoserine; [Protein]-S8-aminomethyldihydrolipoyllysine; Aminoacetone; Lipoylprotein; L-Cystathionine; Phosphatidylserine; Dihydrolipoylprotein; 4-Phospho-L-aspartate; (R)-1-Aminopropan-2-ol; 3-Phosphonooxypyruvate; L-2,4-Diaminobutanoate; L-2-Amino-3-oxobutanoic acid; L-Allothreonine; Ectoine; N(gamma)-Acetyldiaminobutyrate; 5-Hydroxyectoine; N(alpha)-Acetyl-L-2,4-diaminobutyrate

Modules complete in this genome:
  Serine biosynthesis, glycerate-3P => serine (M00020)
  Threonine biosynthesis, aspartate => homoserine => threonine (M00018)
  Glycine cleavage system (M00621)

Related pathways:
  Glycolysis / Gluconeogenesis; Citrate cycle (TCA cycle); Purine metabolism; Alanine, aspartate and glutamate metabolism; Cysteine and methionine metabolism; Valine, leucine and isoleucine biosynthesis; Lysine biosynthesis; Arginine and proline metabolism; Cyanoamino acid metabolism; D-Amino acid metabolism; Glycerophospholipid metabolism; Sphingolipid metabolism; Pyruvate metabolism; Glyoxylate and dicarboxylate metabolism; Propanoate metabolism; Methane metabolism; Porphyrin metabolism; Sulfur metabolism
